DNA replication in Euroglyphus maynei

Class: Genetic information processing. Proteins placed by automatic annotation (unreviewed entries).

Member: ribonucleoside-diphosphate reductase (EC 1.17.4.1). Genes: BLA29_009058 (A0A1Y3AVG3), BLA29_008728 (A0A1Y3BMA8)
  a 2'-deoxyribonucleoside 5'-diphosphate + [thioredoxin]-disulfide + H2O = a ribonucleoside 5'-diphosphate + [thioredoxin]-dithiol [RHEA:23252]
